A KEGG organism pathway
Organism: Aminipila butyrica (Prokaryotes > Bacteria > Clostridia > Aminipila)
Derived from the reference map by orthology, which does not show that the pathway is active here.

## Reaction sequence 1
Step 1: 5-(2-Hydroxyethyl)-4-methylthiazole => 4-Methyl-5-(2-phosphooxyethyl)thiazole. ATP + 5-(2-Hydroxyethyl)-4-methylthiazole <=> ADP + 4-Methyl-5-(2-phosphooxyethyl)thiazole (R04448, EC 2.7.1.50). Catalysed by hydroxyethylthiazole kinase: thiM (Ami103574_10540).
Step 2: New starting compound: 4-Amino-5-hydroxymethyl-2-methylpyrimidine => 4-Amino-2-methyl-5-(phosphooxymethyl)pyrimidine. ATP + 4-Amino-5-hydroxymethyl-2-methylpyrimidine <=> ADP + 4-Amino-2-methyl-5-(phosphooxymethyl)pyrimidine (R03471, EC 2.7.1.49). Catalysed by hydroxymethylpyrimidine/phosphomethylpyrimidine kinase: thiD (Ami103574_10525).
Step 3: 4-Amino-2-methyl-5-(phosphooxymethyl)pyrimidine => 4-Amino-5-hydroxymethyl-2-methylpyrimidine diphosphate. ATP + 4-Amino-2-methyl-5-(phosphooxymethyl)pyrimidine <=> ADP + 4-Amino-5-hydroxymethyl-2-methylpyrimidine diphosphate (R04509, EC 2.7.4.7). Catalysed by hydroxymethylpyrimidine/phosphomethylpyrimidine kinase: thiD.
Step 4: 4-Amino-5-hydroxymethyl-2-methylpyrimidine diphosphate + 4-Methyl-5-(2-phosphooxyethyl)thiazole => Thiamin monophosphate. 4-Amino-5-hydroxymethyl-2-methylpyrimidine diphosphate + 4-Methyl-5-(2-phosphooxyethyl)thiazole <=> Diphosphate + Thiamin monophosphate (R03223, EC 2.5.1.3). Catalysed by thiamine-phosphate pyrophosphorylase: thiE (Ami103574_10535).

## Reaction sequence 2 (genes listed for only part of it)
Step 1: Glycine + NAD+ => ADP-5-ethyl-4-methylthiazole-2-carboxylate. Reaction R12026. No gene is listed for this step.
Step 2: ADP-5-ethyl-4-methylthiazole-2-carboxylate => 2-(2-Carboxy-4-methylthiazol-5-yl)ethyl phosphate. Reaction R10711. No gene is listed for this step.
Step 3: New starting compound: Aminoimidazole ribotide => 4-Amino-2-methyl-5-(phosphooxymethyl)pyrimidine. Aminoimidazole ribotide + S-Adenosyl-L-methionine <=> 4-Amino-2-methyl-5-(phosphooxymethyl)pyrimidine + 5'-Deoxyadenosine + L-Methionine + Formate + CO (R03472, EC 4.1.99.17). Catalysed by phosphomethylpyrimidine synthase: thiC (Ami103574_10545).
Step 4: 4-Amino-2-methyl-5-(phosphooxymethyl)pyrimidine => 4-Amino-5-hydroxymethyl-2-methylpyrimidine diphosphate. Reaction R04509 (thiD), as in step 3 of reaction sequence 1.
Step 5: 4-Amino-5-hydroxymethyl-2-methylpyrimidine diphosphate + 2-(2-Carboxy-4-methylthiazol-5-yl)ethyl phosphate => Thiamin monophosphate. 4-Amino-5-hydroxymethyl-2-methylpyrimidine diphosphate + 2-(2-Carboxy-4-methylthiazol-5-yl)ethyl phosphate <=> Thiamin monophosphate + Diphosphate + CO2 (R10712, EC 2.5.1.3). Catalysed by thiamine-phosphate pyrophosphorylase: thiE.
Step 6: Thiamin monophosphate => Thiamin diphosphate. Reaction R00617. No gene is listed for this step.

## Further reactions
- Adenylyl-[sulfur-carrier protein] => Thiocarboxy-[sulfur-carrier protein]. [Enzyme]-S-sulfanylcysteine + Adenylyl-[sulfur-carrier protein] + Reduced acceptor <=> AMP + Thiocarboxy-[sulfur-carrier protein] + [Enzyme]-cysteine + Acceptor (R07461, EC 2.8.1.4). Catalysed by tRNA uracil 4-sulfurtransferase: thiI (Ami103574_11270).
- Thiamin monophosphate => Thiamine. Thiamin monophosphate + H2O <=> Thiamine + Orthophosphate (R02135, EC 3.1.3.100). Catalysed by ribosome biogenesis GTPase / thiamine phosphate phosphatase: rsgA (Ami103574_08425), rsgA (Ami103574_11745).
- Thiamine => Thiamin diphosphate. ATP + Thiamine <=> AMP + Thiamin diphosphate (R00619, EC 2.7.6.2). Catalysed by thiamine pyrophosphokinase: Ami103574_06845.
- Thiamin diphosphate => Thiamin monophosphate. Thiamin diphosphate + H2O <=> Thiamin monophosphate + Orthophosphate (R00615, EC 3.6.1.-). Catalysed by ribosome biogenesis GTPase / thiamine phosphate phosphatase: rsgA.
- Thiamin diphosphate => Thiamin triphosphate. Thiamin diphosphate + ADP <=> Thiamin triphosphate + AMP (R11319, EC 2.7.4.3). Catalysed by adenylate kinase: Ami103574_03540.
- D-Glyceraldehyde 3-phosphate + Pyruvate => 1-Deoxy-D-xylulose 5-phosphate. Pyruvate + D-Glyceraldehyde 3-phosphate <=> 1-Deoxy-D-xylulose 5-phosphate + CO2 (R05636, EC 2.2.1.7). Catalysed by 1-deoxy-D-xylulose-5-phosphate synthase: dxs (Ami103574_08750).
- [Enzyme]-cysteine + L-Cysteine => [Enzyme]-S-sulfanylcysteine. [Enzyme]-cysteine + L-Cysteine <=> [Enzyme]-S-sulfanylcysteine + L-Alanine (R07460, EC 2.8.1.7). Catalysed by cysteine desulfurase: nifS (Ami103574_00975), nifS (Ami103574_08690), Ami103574_11275.

This pathway is Thiamine metabolism - Aminipila butyrica.
KEGG pathway abut00730
Class: Metabolism > Metabolism of cofactors and vitamins

## Modules complete in this genome
- Thiamine salvage pathway, HMP/HET => TMP (M00899)
